# RNA processing > RNA export > TREX-2 ribonucleoparticle (RNP) trafficking complex

Organism: Beta vulgaris subsp. vulgaris
Source: MapMan bin assignment (MapMan store resource 534)

RNA processing > RNA export > TREX-2 ribonucleoparticle (RNP) trafficking complex > scaffold component GANP/SAC3 (3):
- bv5_121740_iamt
- bv4_094720_rwfa
- bv2_036760_itnn

RNA processing > RNA export > TREX-2 ribonucleoparticle (RNP) trafficking complex > component PCID2/Thp1 (1):
- bv_007760_erjc

RNA processing > RNA export > TREX-2 ribonucleoparticle (RNP) trafficking complex > centrin component CEN1/2 (1):
- bv4_078340_jizi

RNA processing > RNA export > TREX-2 ribonucleoparticle (RNP) trafficking complex > regulatory component DSS1/Sem1 (2):
- bv5_116820_gfja
- bv_021440_eqye

Identifier: 16.3.3
Parent bin: RNA processing > RNA export
Child terms with annotated genes: RNA processing > RNA export > TREX-2 ribonucleoparticle (RNP) trafficking complex > scaffold component GANP/SAC3 (3); RNA processing > RNA export > TREX-2 ribonucleoparticle (RNP) trafficking complex > component PCID2/Thp1 (1); RNA processing > RNA export > TREX-2 ribonucleoparticle (RNP) trafficking complex > centrin component CEN1/2 (1); RNA processing > RNA export > TREX-2 ribonucleoparticle (RNP) trafficking complex > regulatory component DSS1/Sem1 (2)
